Organism: Brassica napus
Source: PlantRegMap
Method: promoter motif matches that lie in conserved elements or pass the FunTFBS conservation filter

Targets with a functional binding site (FunTFBS) (32):
BnaC06g29050D, BnaC04g24030D, BnaA08g03940D, BnaCnng31790D, BnaCnng29920D, BnaC08g15310D, BnaC07g25790D, BnaA06g23530D, BnaCnng39000D, BnaCnng28110D, BnaCnng76950D, BnaA01g05170D, BnaCnng52390D, BnaA06g20920D, BnaA05g01650D, BnaC05g43490D, BnaA02g16080D, BnaCnng49350D, BnaCnng26260D, BnaA01g27800D, BnaC03g28150D, BnaC08g43640D, BnaC01g34640D, BnaA09g55200D, BNAA08G26490D,
BnaC04g24080D, BnaC07g45770D, BnaCnng68710D, BnaC05g31840D, BnaA07g12290D, BnaC01g12700D, BnaUnng00570D

Regulon: BnaA02g26470D targets
